A KEGG organism pathway
Organism: Sutcliffiella horikoshii (Prokaryotes > Bacteria > Bacilli > Sutcliffiella)
The steps and any description are KEGG's general ones. This genome's genes are matched to them by orthology.

[Genes]
  B4U37_00860: N-acetylmuramoyl-L-alanine amidase CwlD [K01448; EC 3.5.1.28]
  B4U37_07235: sporulation protein [K01448; EC 3.5.1.28]
  B4U37_15780: hypothetical protein [K01448; EC 3.5.1.28]
  B4U37_19535: N-acetylmuramoyl-L-alanine amidase [K01448; EC 3.5.1.28]
  B4U37_19390: hypothetical protein [K01448; EC 3.5.1.28]
  B4U37_04175: serine protease [K04771; EC 3.4.21.107]

Name of this pathway: Cationic antimicrobial peptide (CAMP) resistance - Sutcliffiella horikoshii
KEGG pathway bhk01503
Class: Human Diseases > Drug resistance: antimicrobial
